Organism: Pseudescherichia vulneris NBRC 102420. Proteins placed by automatic annotation (unreviewed entries).

Sub-pathway: spermidine from putrescine
Step 1 of 1: spermidine synthase (EC 2.5.1.16). Genes: speE (EV102420_08_03620, A0A090V3Q4)
  S-adenosyl 3-(methylsulfanyl)propylamine + putrescine = S-methyl-5'-thioadenosine + spermidine + H(+) [RHEA:12721]

Pathway: spermidine biosynthesis (amine and polyamine biosynthesis) in Pseudescherichia vulneris NBRC 102420.
